(R)-mevalonate biosynthesis in Penicillium nordicum

Class: Metabolic intermediate biosynthesis. Proteins placed by automatic annotation (unreviewed entries).

Sub-pathway: (R)-mevalonate from acetyl-CoA
Step 3 of 3: hydroxymethylglutaryl-CoA reductase (NADPH) (EC 1.1.1.34). Genes: ACN38_g10033 (A0A0M8P149), ACN38_g2362 (A0A0M8PET7)
  (R)-mevalonate + 2 NADP(+) + CoA = (3S)-3-hydroxy-3-methylglutaryl-CoA + 2 NADPH + 2 H(+) [RHEA:15989]
